Glycerophospholipid metabolism in Solilutibacter oculi

Class: Membrane lipid metabolism. Proteins placed by automatic annotation (unreviewed entries).

Member: glycerol-3-phosphate dehydrogenase [NAD(P)(+)] (EC 1.1.1.94); glycerol-3-phosphate dehydrogenase (NAD(+)) (EC 1.1.1.8). Genes: gpsA (DCD74_09700, A0A344J7A6)
  sn-glycerol 3-phosphate + NAD(+) = dihydroxyacetone phosphate + NADH + H(+) [RHEA:11092]
  sn-glycerol 3-phosphate + NADP(+) = dihydroxyacetone phosphate + NADPH + H(+) [RHEA:11096]
